Pathway: Fatty acid degradation - Streptococcus oralis
KEGG pathway sor00071
Organism: Streptococcus oralis (Prokaryotes > Bacteria > Bacilli > Streptococcus)
Derived from the reference map by orthology, which does not show that the pathway is active here.
Class: Metabolism > Lipid metabolism

Reactions
- 3-Oxohexanoyl-CoA <=> Butanoyl-CoA + Acetyl-CoA. Acetyl-CoA + Butanoyl-CoA <=> CoA + 3-Oxohexanoyl-CoA (R01177, EC 2.3.1.9). Catalysed by acetyl-CoA C-acetyltransferase: SOR_1947.
- Acetoacetyl-CoA <=> Acetyl-CoA. 2 Acetyl-CoA <=> CoA + Acetoacetyl-CoA (R00238, EC 2.3.1.9). Catalysed by acetyl-CoA C-acetyltransferase: SOR_1947.
- Primary alcohol <=> Aldehyde. Primary alcohol + NAD+ <=> Aldehyde + NADH + H+ (R00623, EC 1.1.1.1). Catalysed by acetaldehyde dehydrogenase / alcohol dehydrogenase: adhE (SOR_0187).
